S-adenosyl-L-methionine biosynthesis in Streptomyces dysideae

Class: Amino-acid biosynthesis. Proteins placed by automatic annotation (unreviewed entries).

Sub-pathway: S-adenosyl-L-methionine from L-methionine
Step 1 of 1: methionine adenosyltransferase (EC 2.5.1.6). Genes: metK (AQJ91_24335, A0A101UXB0)
  L-methionine + ATP + H2O = S-adenosyl-L-methionine + phosphate + diphosphate [RHEA:21080]
